Organism: Shimia abyssi. Proteins placed by automatic annotation (unreviewed entries).

Sub-pathway: L-ornithine and urea from L-arginine
Step 1 of 1: arginase (EC 3.5.3.1). Genes: CLV88_103354 (A0A2P8FG64)
  L-arginine + H2O = urea + L-ornithine [RHEA:20569]

Pathway: urea cycle (nitrogen metabolism) in Shimia abyssi.
